Organism: Paracoccus jeotgali. Proteins placed by automatic annotation (unreviewed entries).

Sub-pathway: FAD from FMN
Step 1 of 1: FAD synthase (EC 2.7.7.2); riboflavin kinase (EC 2.7.1.26). Genes: CYR75_02285 (A0A2K9MCC6)
  FMN + ATP + H(+) = FAD + diphosphate [RHEA:17237]
  riboflavin + ATP = FMN + ADP + H(+) [RHEA:14357]

Pathway: FAD biosynthesis (cofactor biosynthesis) in Paracoccus jeotgali.
